Organism: Hippea maritima DSM 10411. Proteins placed by automatic annotation (unreviewed entries).

Sub-pathway: FMN from riboflavin (ATP route)
Step 1 of 1: riboflavin kinase (EC 2.7.1.26); FAD synthase (EC 2.7.7.2). Genes: Hipma_1541 (F2LU34)
  riboflavin + ATP = FMN + ADP + H(+) [RHEA:14357]
  FMN + ATP + H(+) = FAD + diphosphate [RHEA:17237]

Pathway: FMN biosynthesis (cofactor biosynthesis) in Hippea maritima DSM 10411.
